Pathway: C5-Branched dibasic acid metabolism - Aurantimonas sp. HBX-1
KEGG pathway aub00660
Organism: Aurantimonas sp. HBX-1 (Prokaryotes > Bacteria > Alphaproteobacteria > Aurantimonas)
Derived from the reference map by orthology, which does not show that the pathway is active here.
Only part of this genome's gene assignments is listed here.
Class: Metabolism > Carbohydrate metabolism

## Isoleucine biosynthesis, pyruvate => 2-oxobutanoate (module M00535, partly present)
1) Pyruvate => (R)-2-Methylmalate. Reaction R07399.
2) (R)-2-Methylmalate <=> 2-Methylmaleate. (R)-2-Methylmalate <=> 2-Methylmaleate + H2O (R03896, EC 4.2.1.35). Catalysed by 3-isopropylmalate/(R)-2-methylmalate dehydratase large subunit: leuC (LXB15_20515); 3-isopropylmalate/(R)-2-methylmalate dehydratase small subunit: leuD (LXB15_19810).
3) 2-Methylmaleate <=> D-erythro-3-Methylmalate. 2-Methylmaleate + H2O <=> D-erythro-3-Methylmalate (R03898, EC 4.2.1.35). Catalysed by 3-isopropylmalate/(R)-2-methylmalate dehydratase large subunit: leuC; 3-isopropylmalate/(R)-2-methylmalate dehydratase small subunit: leuD.
4) D-erythro-3-Methylmalate <=> 2-Oxobutanoate. 2-Oxobutanoate + CO2 + NADH + H+ <=> D-erythro-3-Methylmalate + NAD+ (R00994, EC 1.1.1.85). Catalysed by 3-isopropylmalate dehydrogenase: leuB (LXB15_19795).

## Further reactions
- Pyruvate => (S)-2-Acetolactate. (S)-2-Acetolactate + CO2 <=> 2 Pyruvate (R00226, EC 2.2.1.6). Catalysed by acetolactate synthase I/II/III large subunit: LXB15_12120; acetolactate synthase I/III small subunit: ilvN (LXB15_12115).
- Itaconate <=> Itaconyl-CoA. ATP + Itaconate + CoA <=> ADP + Orthophosphate + Itaconyl-CoA (R02404, EC 6.2.1.5). Catalysed by succinyl-CoA synthetase alpha subunit: sucD (LXB15_19680); succinyl-CoA synthetase beta subunit: sucC (LXB15_19675).
